Pathway: Glycerophospholipid metabolism - Bacillus shivajii
KEGG pathway bshi00564
Organism: Bacillus shivajii (Prokaryotes > Bacteria > Bacilli > Bacillus)
The steps and any description are KEGG's general ones. This genome's genes are matched to them by orthology.
Only part of this genome's gene assignments is listed here.
Class: Metabolism > Lipid metabolism

Phosphatidylethanolamine (PE) biosynthesis, PA => PS => PE (module M00093, complete in this genome):
Step 1: Phosphatidate => CDP-diacylglycerol. CTP + Phosphatidate <=> Diphosphate + CDP-diacylglycerol (R01799, EC 2.7.7.41). Catalysed by phosphatidate cytidylyltransferase: LGQ02_12540.
Step 2: CDP-diacylglycerol => Phosphatidylserine. CDP-diacylglycerol + L-Serine <=> CMP + Phosphatidylserine (R01800, EC 2.7.8.8). Catalysed by CDP-diacylglycerol---serine O-phosphatidyltransferase: pssA (LGQ02_06650).
Step 3: Phosphatidylserine => Phosphatidylethanolamine. Phosphatidylserine <=> Phosphatidylethanolamine + CO2 (R02055, EC 4.1.1.65). Catalysed by phosphatidylserine decarboxylase: LGQ02_06655.

Further reactions:
- 1,2-Diacyl-sn-glycerol => Phosphatidate. ATP + 1,2-Diacyl-sn-glycerol <=> ADP + Phosphatidate (R02240, EC 2.7.1.107). Catalysed by diacylglycerol kinase (ATP): LGQ02_07000; diacylglycerol kinase (ATP): LGQ02_03255, LGQ02_14105.
- sn-Glycero-3-phosphocholine => sn-Glycerol 3-phosphate + Choline. sn-Glycero-3-phosphocholine + H2O <=> Choline + sn-Glycerol 3-phosphate (R01030, EC 3.1.4.46). Catalysed by glycerophosphoryl diester phosphodiesterase: LGQ02_03585, LGQ02_07070, LGQ02_16415.
- sn-Glycerol 3-phosphate <=> Glycerone phosphate. sn-Glycerol 3-phosphate + NAD+ <=> Glycerone phosphate + NADH + H+ (R00842, EC 1.1.1.94). Catalysed by glycerol-3-phosphate dehydrogenase (NAD(P)+): LGQ02_08455.
- 1-Acyl-sn-glycerol 3-phosphate => Phosphatidate. Phosphatidate + CoA <=> 1-Acyl-sn-glycerol 3-phosphate + Acyl-CoA (R02241, EC 2.3.1.51). Catalysed by 1-acyl-sn-glycerol-3-phosphate acyltransferase: LGQ02_04490, LGQ02_08420.
- sn-Glycerol 3-phosphate <=> Glycerone phosphate. sn-Glycerol 3-phosphate + NADP+ <=> Glycerone phosphate + NADPH + H+ (R00844, EC 1.1.1.94). Catalysed by glycerol-3-phosphate dehydrogenase (NAD(P)+): LGQ02_08455.
- sn-Glycerol 3-phosphate <=> Glycerone phosphate. sn-Glycerol 3-phosphate + FAD <=> Glycerone phosphate + FADH2 (R00848, EC 1.1.5.3). Catalysed by glycerol-3-phosphate dehydrogenase: LGQ02_05310.
- sn-Glycerol 3-phosphate => CDP-glycerol. CTP + sn-Glycerol 3-phosphate <=> Diphosphate + CDP-glycerol (R00856, EC 2.7.7.39). Catalysed by glycerol-3-phosphate cytidylyltransferase: tagD (LGQ02_18325), tagD (LGQ02_18335).
- sn-Glycerol 3-phosphate => 1-Acyl-sn-glycerol 3-phosphate. Acyl phosphate + sn-Glycerol 3-phosphate <=> 1-Acyl-sn-glycerol 3-phosphate + Orthophosphate (R12241, EC 2.3.1.275). Catalysed by acyl phosphate:glycerol-3-phosphate acyltransferase: plsY (LGQ02_08450).
- sn-Glycero-3-phosphoethanolamine => Ethanolamine + sn-Glycerol 3-phosphate. sn-Glycero-3-phosphoethanolamine + H2O <=> Ethanolamine + sn-Glycerol 3-phosphate (R01470, EC 3.1.4.46). Catalysed by glycerophosphoryl diester phosphodiesterase: LGQ02_03585, LGQ02_07070, LGQ02_16415.
- CDP-diacylglycerol => Phosphatidylglycerophosphate. CDP-diacylglycerol + sn-Glycerol 3-phosphate <=> CMP + Phosphatidylglycerophosphate (R01801, EC 2.7.8.5). Catalysed by CDP-diacylglycerol---glycerol-3-phosphate 3-phosphatidyltransferase: pgsA (LGQ02_12370).
- Phosphatidylglycerophosphate => Phosphatidylglycerol. Phosphatidylglycerophosphate + H2O <=> Phosphatidylglycerol + Orthophosphate (R02029, EC 3.1.3.27). Catalysed by phosphatidylglycerophosphatase: LGQ02_06595, LGQ02_06755.
- Phosphatidylglycerol => Cardiolipin. 2 Phosphatidylglycerol <=> Cardiolipin + Glycerol (R07390, EC 2.7.8.-). Catalysed by cardiolipin synthase A/B: cls (LGQ02_13960), cls (LGQ02_20155).

Modules complete in this genome:
- Phosphatidylethanolamine (PE) biosynthesis, PA => PS => PE (M00093)
